Tetrahydrofolate interconversion in Legionella fallonii LLAP-10

Class: One-carbon metabolism. Proteins placed by automatic annotation (unreviewed entries).

Member: glycine hydroxymethyltransferase (EC 2.1.2.1). Genes: glyA (LFA_2111, A0A098G7K3)
  (6R)-5,10-methylene-5,6,7,8-tetrahydrofolate + glycine + H2O = (6S)-5,6,7,8-tetrahydrofolate + L-serine [RHEA:15481]
Member: methylenetetrahydrofolate dehydrogenase (NADP(+)) (EC 1.5.1.5); methenyltetrahydrofolate cyclohydrolase (EC 3.5.4.9). Genes: folD (LFA_1243, A0A098G3W4)
  (6R)-5,10-methylene-5,6,7,8-tetrahydrofolate + NADP(+) = (6R)-5,10-methenyltetrahydrofolate + NADPH [RHEA:22812]
  (6R)-5,10-methenyltetrahydrofolate + H2O = (6R)-10-formyltetrahydrofolate + H(+) [RHEA:23700]
